AGORA2 Streptococcus sobrinus TCI 50: Fructose and mannose metabolism
Organism: Streptococcus sobrinus TCI 50
5 reactions and 5 genes.

1. D-Fructose 1-Phosphate D-Glyceraldehyde-3-Phosphate-Lyase, EC 4.1.2.13
   D-Fructose 1-phosphate <-> Dihydroxyacetone phosphate + D-Glyceraldehyde  (cytosol)
   Genes: K13_RS0102105

2. Hexokinase (D-Fructose:ATP), EC 2.7.1.1, 2.7.1.4
   ATP + D-Fructose -> ADP + D-Fructose 6-phosphate + H+  (cytosol)
   Genes: K13_RS0109275

3. mannitol-1-phosphate 5-dehydrogenase, EC 1.1.1.17
   D-Mannitol 1-phosphate + NAD+ <-> D-Fructose 6-phosphate + H+ + NADH  (cytosol)
   Genes: K13_RS0107870

4. Mannose-6-Phosphate Isomerase, EC 5.3.1.8
   D-Mannose 6-phosphate <-> D-Fructose 6-phosphate  (cytosol)
   Genes: K13_RS0109270

5. sorbitol-6-phosphate dehydrogenase, EC 1.1.1.140
   NAD+ + D-Sorbitol 6-phosphate <-> D-Fructose 6-phosphate + H+ + NADH  (cytosol)
   Genes: K13_RS0102165